Organism: Nonomuraea jiangxiensis. Proteins placed by automatic annotation (unreviewed entries).

Sub-pathway: L-glutamate from L-proline
Step 1 of 2: proline dehydrogenase (EC 1.5.5.2). Genes: SAMN05421869_112315 (A0A1G8X136), SAMN05421869_12795 (A0A1G9L5J0)
  L-proline + a quinone = (S)-1-pyrroline-5-carboxylate + a quinol + H(+) [RHEA:23784]
Step 2 of 2: L-glutamate gamma-semialdehyde dehydrogenase (EC 1.2.1.88). Genes: SAMN05421869_112314 (A0A1G8X2J7)
  L-glutamate 5-semialdehyde + NAD(+) + H2O = L-glutamate + NADH + 2 H(+) [RHEA:30235]

Pathway: L-proline degradation into L-glutamate (amino-acid degradation) in Nonomuraea jiangxiensis.
